# Toll-like receptor signaling pathway - Nothobranchius furzeri (turquoise killifish)
KEGG pathway nfu04620
Organism: Nothobranchius furzeri (turquoise killifish) (Eukaryotes > Animals > Fishes > other Teleostei)
Genes are placed on KEGG's reference pathway by orthology. The organism may not use every step.
Class: Organismal Systems > Immune system

Specific families of pattern recognition receptors are responsible for detecting microbial pathogens and generating innate immune responses. Toll-like receptors (TLRs) are membrane-bound receptors identified as homologs of Toll in Drosophila. Mammalian TLRs are expressed on innate immune cells, such as macrophages and dendritic cells, and respond to the membrane components of Gram-positive or Gram-negative bacteria. Pathogen recognition by TLRs provokes rapid activation of innate immunity by inducing production of proinflammatory cytokines and upregulation of costimulatory molecules. TLR signaling pathways are separated into two groups: a MyD88-dependent pathway that leads to the production of proinflammatory cytokines with quick activation of NF-{kappa}B and MAPK, and a MyD88-independent pathway associated with the induction of IFN-beta and IFN-inducible genes, and maturation of dendritic cells with slow activation of NF-{kappa}B and MAPK.

Interactions and regulation (reference wiring, genes placed by orthology)
- tlr1 binds tlr18/tlr2.
- tlr18/tlr2 activates 107376513 [RAC1] group (107376513 [RAC1], 107388167 [RAC1], 107388169 [RAC1], 107388170 [RAC1], 107388172 [RAC1], 107388173 [RAC1]) and the complex of myd88 + tollip + tirap.
- 107376513 [RAC1] group activates pik3cb group (pik3cb, pik3cd, pik3ca, pik3r1, zgc:158659, 107384477 [PIK3CA_B_D], 107374040 [PIK3R1_2_3], 107384414 [PIK3R1_2_3], 107386134 [PIK3R1_2_3], 107392821 [PIK3R1_2_3]).
- pik3cb group indirectly activates akt3a group (akt3a, akt1, akt2, akt3b).
- akt3a group indirectly activates nfkb1/rela.
- nfkb1/rela induces expression of 107386182 [IL1B], 107383629 [IL6], il12a group (il12a, il12ba, il12bb, il12b2), cxcl19 group (cxcl19, 107373603 [IL8], 107382165 [IL8], 107382166 [IL8]) and 107374198 [CCL3]/107389262 [CCL3].
- 107381327 [TLR6] binds tlr18/tlr2.
- myd88 activates fadd and the complex of irak1 + irak4.
- fadd activates casp8/casp10/107384292 [CASP8].
- The complex of irak1 + irak4 activates traf6.
- traf6 activates map3k7 and irf5.
- map3k7 activates ikbkb, map2k6/107378273 [MAP2K6] and map2k4a/map2k7/107397353 [MAP2K4] by phosphorylation.
- ikbkb phosphorylates nfkbiab/107396025 [NFKBIA].
- nfkbiab/107396025 [NFKBIA] inhibits nfkb1/rela.
- map2k4a/map2k7/107397353 [MAP2K4] phosphorylates mapk10 group (mapk10, mapk8a, mapk9, mapk8b).
- mapk10 group phosphorylates fosaa group (fosaa, jun, 107377523 [FOS], 107377524 [FOS]).
- fosaa group induces expression of 107386182 [IL1B], 107383629 [IL6], il12a group, cxcl19 group and 107374198 [CCL3]/107389262 [CCL3].
- map2k6/107378273 [MAP2K6] phosphorylates mapk14b group (mapk14b, mapk12a, mapk14a, mapk13, mapk11, mapk12b, zgc:171775).
- mapk14b group activates fosaa group.
- irf5 induces expression of 107386182 [IL1B], 107383629 [IL6], il12a group, cxcl19 group, 107374198 [CCL3]/107389262 [CCL3] and 107387649 [IFNA]/107387650 [IFNA].
- The complex of myd88 + tirap activates traf6.
- tab1 binds tab2 and map3k7.
- The complex of ikbkb + chuk/107375593 [IKBKA] + ikbkg activates nfkb1.
- tlr5/107377778 [TLR5] activates myd88.
- ripk1l inhibits traf6.
- map3k8 inhibits nfkb1.
- map3k8 phosphorylates map2k1/map2k2a.
- map2k1/map2k2a phosphorylates mapk3/mapk1.
- mapk3/mapk1 activates fosaa group.
- tlr3 activates ticam1.
- ticam1 activates traf3 and the complex of traf6 + ripk1l.
- The complex of traf6 + ripk1l activates map3k7.
- traf3 activates the complex of tbk1 + ikbke.
- The complex of tbk1 + ikbke activates irf7 and irf3 by phosphorylation.
- irf7 induces expression of 107387649 [IFNA]/107387650 [IFNA].
- irf3 induces expression of cd40 and cxcl-c13b.
- tlr9/tlr7 binds myd88.
- myd88 activates irak1.
- irak4 binds traf6.
- irak4 activates irak1 by phosphorylation.
- irak1 activates irf7 by phosphorylation.
- traf6 activates irf7 by phosphorylation.
- chuk/107375593 [IKBKA] phosphorylates irf7.
- 107387649 [IFNA]/107387650 [IFNA] activates 107374287 [IFNAR2].
- 107374287 [IFNAR2] activates jak1 and tyk2.
- tyk2 activates the complex of irf9 + stat2 + stat1a/107397172 [STAT1].
- jak1 activates the complex of irf9 + stat2 + stat1a/107397172 [STAT1].
- stat1a/107397172 [STAT1] induces expression of cxcl-c13b.

Genes
- zgc:158659 (107372394): phosphatidylinositol 4,5-bisphosphate 3-kinase catalytic subunit alpha isoform-like [K00922; EC 2.7.1.153]
- 107384477: phosphatidylinositol 4,5-bisphosphate 3-kinase catalytic subunit alpha isoform-like [K00922; EC 2.7.1.153]
- pik3cb (107388064): phosphatidylinositol 4,5-bisphosphate 3-kinase catalytic subunit beta isoform [K00922; EC 2.7.1.153]
- pik3cd (107390759): phosphatidylinositol 4,5-bisphosphate 3-kinase catalytic subunit delta isoform [K00922; EC 2.7.1.153]
- pik3ca (107392966): phosphatidylinositol 4,5-bisphosphate 3-kinase catalytic subunit alpha isoform [K00922; EC 2.7.1.153]
- ctsk (107379225): cathepsin K-like [K01371; EC 3.4.22.38]
- fadd (107372902): FAS-associated death domain protein [K02373]
- nfkb1 (107380900): nuclear factor NF-kappa-B p105 subunit [K02580]
- 107374040: phosphoinositide-3-kinase regulatory subunit alpha/beta/delta [K02649]
- pik3r1 (107374862): phosphatidylinositol 3-kinase regulatory subunit alpha isoform X1 [K02649]
- 107384414: phosphoinositide-3-kinase regulatory subunit alpha/beta/delta [K02649]
- 107386134: phosphoinositide-3-kinase regulatory subunit alpha/beta/delta [K02649]
- 107392821: phosphoinositide-3-kinase regulatory subunit alpha/beta/delta [K02649]
- ripk1l (107383909): receptor-interacting serine/threonine-protein kinase 1 [K02861; EC 2.7.11.1]
- cd40 (107390437): tumor necrosis factor receptor superfamily member 5-like isoform X1 [K03160]
- traf3 (107391834): TNF receptor-associated factor 3 [K03174]
- traf6 (107383589): TNF receptor-associated factor 6 [K03175; EC 2.3.2.27]
- map2k1 (107388720): dual specificity mitogen-activated protein kinase kinase 1 [K04368; EC 2.7.12.2]
- map2k2a (107393294): dual specificity mitogen-activated protein kinase kinase 2 [K04369; EC 2.7.12.2]
- mapk3 (107376681): mitogen-activated protein kinase 1-like [K04371; EC 2.7.11.24]
- mapk1 (107386038): mitogen-activated protein kinase 1 [K04371; EC 2.7.11.24]
- 107377523: proto-oncogene c-Fos-like [K04379]
- 107377524: proto-oncogene c-Fos-like [K04379]
- fosaa (107392399): proto-oncogene c-Fos-like isoform X1 [K04379]
- 107376513: ras-related C3 botulinum toxin substrate 1 [K04392]
- 107388167: ras-related C3 botulinum toxin substrate 1-like [K04392]
- 107388169: ras-related C3 botulinum toxin substrate 1-like [K04392]
- 107388170: ras-related C3 botulinum toxin substrate 1-like [K04392]
- 107388172: ras-related C3 botulinum toxin substrate 1-like [K04392]
- 107388173: ras-related C3 botulinum toxin substrate 1-like [K04392]
- casp8 (107384290): caspase-8-like isoform X1 [K04398; EC 3.4.22.61]
- 107384292: caspase-8-like isoform X1 [K04398; EC 3.4.22.61]
- casp10 (107389982): caspase-8-like [K04398; EC 3.4.22.61]
- tab1 (107375154): TGF-beta-activated kinase 1 and MAP3K7-binding protein 1 isoform X1 [K04403]
- tab2 (107396012): TGF-beta-activated kinase 1 and MAP3K7-binding protein 2 isoform X1 [K04404]
- map3k8 (107377426): mitogen-activated protein kinase kinase kinase 8 isoform X1 [K04415; EC 2.7.11.25]
- map3k7 (107395980): mitogen-activated protein kinase kinase kinase 7 isoform X1 [K04427; EC 2.7.11.25]
- map2k4a (107397308): dual specificity mitogen-activated protein kinase kinase 4 isoform X1 [K04430; EC 2.7.12.2]
- 107397353: dual specificity mitogen-activated protein kinase kinase 4-like isoform X1 [K04430; EC 2.7.12.2]
- map2k7 (107382265): dual specificity mitogen-activated protein kinase kinase 7 isoform X1 [K04431; EC 2.7.12.2]
- 107378273: dual specificity mitogen-activated protein kinase kinase 6-like [K04433; EC 2.7.12.2]
- map2k6 (107387425): dual specificity mitogen-activated protein kinase kinase 6-like [K04433; EC 2.7.12.2]
- mapk10 (107374715): mitogen-activated protein kinase 10 isoform X1 [K04440; EC 2.7.11.24]
- mapk8a (107375638): mitogen-activated protein kinase 8 isoform X1 [K04440; EC 2.7.11.24]
- mapk9 (107375912): mitogen-activated protein kinase 9-like [K04440; EC 2.7.11.24]
- mapk8b (107388204): mitogen-activated protein kinase 8 isoform X1 [K04440; EC 2.7.11.24]
- mapk14b (107385560): mitogen-activated protein kinase 14A isoform X1 [K04441; EC 2.7.11.24]
- mapk12a (107389066): mitogen-activated protein kinase 12-like [K04441; EC 2.7.11.24]
- mapk14a (107390818): mitogen-activated protein kinase 14A-like isoform X1 [K04441; EC 2.7.11.24]
- mapk13 (107391292): mitogen-activated protein kinase 13-like [K04441; EC 2.7.11.24]
- zgc:171775 (107391338): mitogen-activated protein kinase 12-like [K04441; EC 2.7.11.24]
- mapk11 (107397053): mitogen-activated protein kinase 11-like [K04441; EC 2.7.11.24]
- mapk12b (107397054): mitogen-activated protein kinase 12-like [K04441; EC 2.7.11.24]
- jun (107384375): transcription factor AP-1 [K04448]
- jun (107396464): transcription factor AP-1-like [K04448]
- akt3a (107375824): RAC-gamma serine/threonine-protein kinase isoform X1 [K04456; EC 2.7.11.1]
- akt1 (107392461): RAC-alpha serine/threonine-protein kinase [K04456; EC 2.7.11.1]
- akt2 (107395449): RAC-beta serine/threonine-protein kinase [K04456; EC 2.7.11.1]
- akt3b (107397194): RAC-gamma serine/threonine-protein kinase-like [K04456; EC 2.7.11.1]
- 107375593: inhibitor of nuclear factor kappa-B kinase subunit alpha-like [K04467; EC 2.7.11.10]
- chuk (107387313): inhibitor of nuclear factor kappa-B kinase subunit alpha isoform X1 [K04467; EC 2.7.11.10]
- 107386182: interleukin-1 beta-like [K04519]
- irf9 (107383100): interferon regulatory factor 9 [K04693]
- myd88 (107382819): myeloid differentiation primary response protein MyD88 [K04729]
- irak1 (107391452): interleukin-1 receptor-associated kinase 1 [K04730; EC 2.7.11.1]
- irak4 (107388500): interleukin-1 receptor-associated kinase 4 [K04733; EC 2.7.11.1]
- 107396025: NF-kappa-B inhibitor alpha-like [K04734]
- nfkbiab (107396129): NF-kappa-B inhibitor alpha [K04734]
- rela (107376749): LOW QUALITY PROTEIN: transcription factor p65-like [K04735]
- 107374287: interferon receptor 2 [K05131]
- tlr1 (107376101): toll-like receptor 1 [K05398]
- 107390586: lipopolysaccharide-binding protein-like [K05399]
- tlr3 (107397061): toll-like receptor 3 [K05401]
- tollip (107393479): toll-interacting protein [K05402]
- tirap (107380709): toll-interleukin 1 receptor (TIR) domain-containing adaptor protein [K05403]
- tlr9 (107373673): toll-like receptor 7 [K05404]
- tlr7 (107389944): toll-like receptor 7 [K05404]
- 107383629: interleukin-6-like [K05405]
- il12a (107380562): uncharacterized protein LOC107380562 [K05406]
- 107374198: C-C motif chemokine 3-like [K05408]
- 107389262: C-C motif chemokine 3-like 1 [K05408]
- tbk1 (107387745): serine/threonine-protein kinase TBK1 [K05410; EC 2.7.11.10]
- irf3 (107387991): interferon regulatory factor 3-like isoform X1 [K05411]
- 107387649: interferon a3-like [K05414]
- 107387650: interferon a3-like [K05414]
- cxcl-c13b (107375626): C-X-C motif chemokine 10-like [K05416]
- il12ba (107374587): interleukin-12 subunit beta-like [K05425]
- il12bb (107386759): interleukin-12 subunit beta-like [K05425]
- il12b2 (107394352): LOW QUALITY PROTEIN: interleukin-12 subunit beta-like [K05425]
- ticam1 (107384071): toll-like receptor adapter molecule 1 [K05842]
- ikbkb (107394259): inhibitor of nuclear factor kappa-B kinase subunit beta isoform X1 [K07209; EC 2.7.11.10]
- ikbkg (107391543): NF-kappa-B essential modulator isoform X1 [K07210]
- ikbke (107385596): inhibitor of nuclear factor kappa-B kinase subunit epsilon isoform X1 [K07211; EC 2.7.11.10]
- irf5 (107395293): interferon regulatory factor 5 [K09446]
- irf7 (107388997): interferon regulatory factor 7 [K09447]
- 107373603: interleukin-8-like [K10030]
- cxcl19 (107377053): growth-regulated alpha protein-like [K10030]
- 107382165: interleukin-8-like [K10030]
- 107382166: alveolar macrophage chemotactic factor-like [K10030]
- tlr18 (107379226): toll-like receptor 2 type-1 [K10159]
- tlr2 (107395103): toll-like receptor 2 [K10159]
- 107377778: toll-like receptor 5 [K10168]
- tlr5 (107378245): toll-like receptor 5 [K10168]
- 107381327: toll-like receptor 6 [K10169]
- jak1 (107392913): tyrosine-protein kinase JAK1 [K11217; EC 2.7.10.2]
- tyk2 (107378360): non-receptor tyrosine-protein kinase TYK2 isoform X1 [K11219; EC 2.7.10.2]
- stat1a (107384662): signal transducer and activator of transcription 1-alpha/beta [K11220]
- 107397172: signal transducer and activator of transcription 1-alpha/beta-like [K11220]
- stat2 (107385678): signal transducer and activator of transcription 1-alpha/beta-like [K11221]
